N-acetylneuraminate degradation in Eubucco bourcierii

Class: Amino-sugar metabolism. Proteins placed by automatic annotation (unreviewed entries).

Sub-pathway: D-fructose 6-phosphate from N-acetylneuraminate
Step 4 of 5: N-acetylglucosamine-6-phosphate deacetylase (EC 3.5.1.25). Genes: Amdhd2 (EUBBOU_R13564, A0A7K8XXJ6)
  N-acetyl-D-glucosamine 6-phosphate + H2O = D-glucosamine 6-phosphate + acetate [RHEA:22936]
